Glycine, serine and threonine metabolism - Pandoraea vervacti
KEGG pathway pve00260
Organism: Pandoraea vervacti (Prokaryotes > Bacteria > Betaproteobacteria > Pandoraea)
Derived from the reference map by orthology, which does not show that the pathway is active here.
Class: Metabolism > Amino acid metabolism

Serine is derived from 3-phospho-D-glycerate, an intermediate of glycolysis, and glycine is derived from serine. Threonine is an essential amino acid, which animals cannot synthesize. In bacteria and plants, threonine is derived from aspartate.

Threonine biosynthesis, aspartate => homoserine => threonine (module M00018, complete in this genome):
Step 1: L-Aspartate => 4-Phospho-L-aspartate. ATP + L-Aspartate <=> ADP + 4-Phospho-L-aspartate (R00480, EC 2.7.2.4). Catalysed by aspartate kinase: UC34_09595.
Step 2: 4-Phospho-L-aspartate => L-Aspartate 4-semialdehyde. L-Aspartate 4-semialdehyde + Orthophosphate + NADP+ <=> 4-Phospho-L-aspartate + NADPH + H+ (R02291, EC 1.2.1.11). Catalysed by aspartate-semialdehyde dehydrogenase: UC34_09400.
Step 3: L-Aspartate 4-semialdehyde <=> L-Homoserine. L-Homoserine + NAD+ <=> L-Aspartate 4-semialdehyde + NADH + H+ (R01773, EC 1.1.1.3). Catalysed by homoserine dehydrogenase: UC34_10825. Alternatively: L-Homoserine + NADP+ <=> L-Aspartate 4-semialdehyde + NADPH + H+ (R01775, EC 1.1.1.3). Catalysed by homoserine dehydrogenase: UC34_10825.
Step 4: L-Homoserine => O-Phospho-L-homoserine. ATP + L-Homoserine <=> ADP + O-Phospho-L-homoserine (R01771, EC 2.7.1.39). Catalysed by homoserine kinase type II: UC34_16045.
Step 5: O-Phospho-L-homoserine => L-Threonine. O-Phospho-L-homoserine + H2O <=> L-Threonine + Orthophosphate (R01466, EC 4.2.3.1). Catalysed by threonine synthase: UC34_02685, UC34_10830.

Serine biosynthesis, glycerate-3P => serine (module M00020, complete in this genome):
Step 1: 3-Phospho-D-glycerate <=> 3-Phosphonooxypyruvate. 3-Phospho-D-glycerate + NAD+ <=> 3-Phosphonooxypyruvate + NADH + H+ (R01513, EC 1.1.1.95). Catalysed by D-3-phosphoglycerate dehydrogenase / 2-oxoglutarate reductase: UC34_00795.
Step 2: 3-Phosphonooxypyruvate <=> O-Phospho-L-serine. O-Phospho-L-serine + 2-Oxoglutarate <=> 3-Phosphonooxypyruvate + L-Glutamate (R04173, EC 2.6.1.52). Catalysed by phosphoserine aminotransferase: UC34_06320.
Step 3: O-Phospho-L-serine => L-Serine. O-Phospho-L-serine + H2O <=> L-Serine + Orthophosphate (R00582, EC 3.1.3.3). Catalysed by phosphoserine phosphatase: UC34_14290.

Glycine cleavage system (module M00621, complete in this genome):
Step 1: Glycine + Lipoylprotein <=> [Protein]-S8-aminomethyldihydrolipoyllysine + CO2 (R03425, EC 1.4.4.2). Catalysed by glycine cleavage system P protein (glycine dehydrogenase): UC34_23760.
Step 2: [Protein]-S8-aminomethyldihydrolipoyllysine + Tetrahydrofolate <=> Dihydrolipoylprotein + 5,10-Methylenetetrahydrofolate + Ammonia (R04125, EC 2.1.2.10). Catalysed by glycine cleavage system T protein (aminomethyltransferase): UC34_23770.
Step 3: Dihydrolipoylprotein => Lipoylprotein. Dihydrolipoylprotein + NAD+ <=> Lipoylprotein + NADH + H+ (R03815, EC 1.8.1.4). Catalysed by dihydrolipoyl dehydrogenase: UC34_09945, UC34_14525.
Step 4: From the substrate of step 2: Glycine + Tetrahydrofolate => Ammonia + 5,10-Methylenetetrahydrofolate. Glycine + Tetrahydrofolate + NAD+ <=> 5,10-Methylenetetrahydrofolate + Ammonia + CO2 + NADH + H+ (R01221, EC 1.4.1.27). Catalysed by glycine cleavage system P protein (glycine dehydrogenase): UC34_23760; dihydrolipoyl dehydrogenase: UC34_09945, UC34_14525; glycine cleavage system T protein (aminomethyltransferase): UC34_23770; glycine cleavage system H protein: UC34_23765.

Ectoine degradation, ectoine => aspartate (module M00919, partly present):
Step 1: Ectoine => N(alpha)-Acetyl-L-2,4-diaminobutyrate. Reaction R09800. No gene is listed for this step.
Step 2: N(alpha)-Acetyl-L-2,4-diaminobutyrate => L-2,4-Diaminobutanoate. N(alpha)-Acetyl-L-2,4-diaminobutyrate + H2O <=> L-2,4-Diaminobutanoate + Acetate (R09801, EC 3.5.1.125). Catalysed by N2-acetyl-L-2,4-diaminobutanoate deacetylase: UC34_18660.
Step 3: L-2,4-Diaminobutanoate => L-Aspartate 4-semialdehyde. L-Glutamate + L-Aspartate 4-semialdehyde <=> 2-Oxoglutarate + L-2,4-Diaminobutanoate (R06977, EC 2.6.1.76). Catalysed by L-2,4-diaminobutyrate transaminase: UC34_05105.
Step 4: L-Aspartate 4-semialdehyde => L-Aspartate. L-Aspartate 4-semialdehyde + NAD+ + H2O <=> L-Aspartate + NADH + H+ (R09805, EC 1.2.1.-). Catalysed by aspartate-semialdehyde dehydrogenase: UC34_05110.

Further reactions:
* Glycine <=> L-Serine. 5,10-Methylenetetrahydrofolate + Glycine + H2O <=> Tetrahydrofolate + L-Serine (R00945, EC 2.1.2.1). Catalysed by glycine hydroxymethyltransferase: glyA (UC34_17155).
* L-Serine => Pyruvate. L-Serine <=> Pyruvate + Ammonia (R00220, EC 4.3.1.17, 4.3.1.19). Catalysed by L-serine dehydratase: UC34_23755; threonine dehydratase: UC34_04295, UC34_14260.
* Betaine aldehyde => Betaine. Betaine aldehyde + NAD+ + H2O <=> Betaine + NADH + 2 H+ (R02565, EC 1.2.1.8). Catalysed by betaine-aldehyde dehydrogenase: UC34_08020.
* Betaine aldehyde => Betaine. Betaine aldehyde + NADP+ + H2O <=> Betaine + NADPH + 2 H+ (R02566, EC 1.2.1.8). Catalysed by betaine-aldehyde dehydrogenase: UC34_08020.
* (2S,3S)-2-Acetamido-3-hydroxy-4-aminobutyrate => 4-Amino-L-allothreonine. (2S,3S)-2-Acetamido-3-hydroxy-4-aminobutyrate + H2O <=> 4-Amino-L-allothreonine + Acetate (R13639, EC 3.5.1.125). Catalysed by N2-acetyl-L-2,4-diaminobutanoate deacetylase: UC34_18660.
* L-Threonine <=> Glycine. L-Threonine <=> Glycine + Acetaldehyde (R00751, EC 4.1.2.48). Catalysed by threonine aldolase: UC34_16085.
* Glycine => Glyoxylate. Glycine + H2O + Oxygen <=> Glyoxylate + Ammonia + Hydrogen peroxide (R00366, EC 1.4.3.3). Catalysed by D-amino-acid oxidase: UC34_02690.
* Glycine <=> L-2-Amino-3-oxobutanoic acid. Acetyl-CoA + Glycine <=> CoA + L-2-Amino-3-oxobutanoic acid (R00371, EC 2.3.1.29). Catalysed by glycine C-acetyltransferase: UC34_21055.
* Glycine <=> Glyoxylate. Glycine + 2-Oxoglutarate <=> Glyoxylate + L-Glutamate (R00372, EC 2.6.1.44). Catalysed by alanine-glyoxylate transaminase / serine-glyoxylate transaminase / serine-pyruvate transaminase: UC34_17495.
* Glycine <=> L-Allothreonine. L-Allothreonine <=> Glycine + Acetaldehyde (R06171, EC 4.1.2.48). Catalysed by threonine aldolase: UC34_16085.
* L-Threonine => 2-Oxobutanoate. L-Threonine <=> 2-Oxobutanoate + Ammonia (R00996, EC 4.3.1.19). Catalysed by threonine dehydratase: UC34_04295, UC34_14260.
* L-Serine <=> Hydroxypyruvate. L-Serine + Pyruvate <=> Hydroxypyruvate + L-Alanine (R00585, EC 2.6.1.51). Catalysed by alanine-glyoxylate transaminase / serine-glyoxylate transaminase / serine-pyruvate transaminase: UC34_17495.
* L-Serine <=> Glycine. L-Serine + Glyoxylate <=> Hydroxypyruvate + Glycine (R00588, EC 2.6.1.45). Catalysed by alanine-glyoxylate transaminase / serine-glyoxylate transaminase / serine-pyruvate transaminase: UC34_17495.
* L-Serine <=> D-Serine (R00589, EC 5.1.1.10). Catalysed by amino-acid racemase: UC34_15390.
* L-Serine => Phosphatidylserine. CDP-diacylglycerol + L-Serine <=> CMP + Phosphatidylserine (R01800, EC 2.7.8.8). Catalysed by CDP-diacylglycerol---serine O-phosphatidyltransferase: UC34_15105.
* L-Serine => L-Tryptophan. L-Serine + Indoleglycerol phosphate <=> L-Tryptophan + D-Glyceraldehyde 3-phosphate + H2O (R02722, EC 4.2.1.20). Catalysed by tryptophan synthase alpha chain: UC34_09440; tryptophan synthase beta chain: UC34_09430.
* D-Glycerate <=> Hydroxypyruvate. D-Glycerate + NAD+ <=> Hydroxypyruvate + NADH + H+ (R01388, EC 1.1.1.81). Catalysed by glyoxylate/hydroxypyruvate/2-ketogluconate reductase: UC34_04565, UC34_20335; glyoxylate/hydroxypyruvate reductase: UC34_02080, UC34_03500, UC34_05125.
* D-Glycerate <=> Hydroxypyruvate. D-Glycerate + NADP+ <=> Hydroxypyruvate + NADPH + H+ (R01392, EC 1.1.1.79, 1.1.1.81). Catalysed by glyoxylate/hydroxypyruvate/2-ketogluconate reductase: UC34_04565, UC34_20335; glyoxylate/hydroxypyruvate reductase: UC34_02080, UC34_03500, UC34_05125.
* D-Glycerate => 2-Phospho-D-glycerate. D-Glycerate + ATP <=> 2-Phospho-D-glycerate + ADP (R08572, EC 2.7.1.165). Catalysed by glycerate 2-kinase: UC34_15765.
* 2-Phospho-D-glycerate <=> 3-Phospho-D-glycerate (R01518, EC 5.4.2.11). Catalysed by 2,3-bisphosphoglycerate-dependent phosphoglycerate mutase: gpmA (UC34_02615); 2,3-bisphosphoglycerate-dependent phosphoglycerate mutase: UC34_04535.

Compounds on the reference map, across all species:
CO2; Ammonia; Pyruvate; Glycine; Glyoxylate; L-Aspartate; L-Serine; L-Tryptophan; L-Cysteine; Tetrahydrofolate; 2-Oxobutanoate; Choline; 5,10-Methylenetetrahydrofolate; Hydroxypyruvate; L-Threonine; 3-Phospho-D-glycerate; Sarcosine; D-Glycerate; L-Homoserine; Creatine; 5-Aminolevulinate; L-Aspartate 4-semialdehyde; Methylglyoxal; Betaine aldehyde; Guanidinoacetate; 2-Phospho-D-glycerate; Betaine; D-Serine; 1,3-Diaminopropane; O-Phospho-L-serine; N,N-Dimethylglycine; O-Phospho-L-homoserine; [Protein]-S8-aminomethyldihydrolipoyllysine; Aminoacetone; Lipoylprotein; L-Cystathionine; Phosphatidylserine; Dihydrolipoylprotein; 4-Phospho-L-aspartate; (R)-1-Aminopropan-2-ol; 3-Phosphonooxypyruvate; L-2,4-Diaminobutanoate; L-2-Amino-3-oxobutanoic acid; L-Allothreonine; Ectoine; N(gamma)-Acetyldiaminobutyrate; 5-Hydroxyectoine; N(alpha)-Acetyl-L-2,4-diaminobutyrate

Modules complete in this genome:
* Serine biosynthesis, glycerate-3P => serine (M00020)
* Threonine biosynthesis, aspartate => homoserine => threonine (M00018)
* Glycine cleavage system (M00621)

Related pathways:
* Glycolysis / Gluconeogenesis; Citrate cycle (TCA cycle); Purine metabolism; Alanine, aspartate and glutamate metabolism; Cysteine and methionine metabolism; Valine, leucine and isoleucine biosynthesis; Lysine biosynthesis; Arginine and proline metabolism; Cyanoamino acid metabolism; D-Amino acid metabolism; Glycerophospholipid metabolism; Pyruvate metabolism; Glyoxylate and dicarboxylate metabolism; Propanoate metabolism; Methane metabolism; Porphyrin metabolism; Sulfur metabolism
